Glyoxylate and dicarboxylate metabolism - Triplophysa rosa
KEGG pathway tros00630
Organism: Triplophysa rosa (Eukaryotes > Animals > Fishes > Cypriniformes)
Projected from a reference pathway through KEGG orthologs, so not all of it need apply to this organism.
Class: Metabolism > Carbohydrate metabolism

[Propanoyl-CoA metabolism, propanoyl-CoA => succinyl-CoA (module M00741, complete in this genome)]
1) Propanoyl-CoA => (S)-Methylmalonyl-CoA. ATP + Propanoyl-CoA + HCO3- <=> ADP + Orthophosphate + (S)-Methylmalonyl-CoA (R01859, EC 6.4.1.3). Catalysed by propionyl-CoA carboxylase alpha subunit: pcca (130552576); propionyl-CoA carboxylase beta subunit: pccb (130554030).
2) (S)-Methylmalonyl-CoA => (R)-Methylmalonyl-CoA. (R)-Methylmalonyl-CoA <=> (S)-Methylmalonyl-CoA (R02765, EC 5.1.99.1). Catalysed by methylmalonyl-CoA/ethylmalonyl-CoA epimerase: mcee (130552668).
3) (R)-Methylmalonyl-CoA <=> Succinyl-CoA (R00833, EC 5.4.99.2). Catalysed by methylmalonyl-CoA mutase: mmut (130565490).

[Photorespiration (module M00532, partly present)]
1) D-Ribulose 1,5-bisphosphate => 2-Phosphoglycolate + 3-Phospho-D-glycerate. Reaction R03140. No gene is listed for this step.
2) 2-Phosphoglycolate => Glycolate. 2-Phosphoglycolate + H2O <=> Glycolate + Orthophosphate (R01334, EC 3.1.3.18). Catalysed by phosphoglycolate phosphatase: pgp (130568850).
3) Glycolate + Oxygen <=> Glyoxylate + Hydrogen peroxide (R00475, EC 1.1.3.15). Catalysed by (S)-2-hydroxy-acid oxidase: hao2 (130555871), hao1 (130560374).
4) Hydrogen peroxide => Oxygen. 2 Hydrogen peroxide <=> Oxygen + 2 H2O (R00009, EC 1.11.1.6). Catalysed by catalase: 130552052, 130552079.
5) From the product of step 3: Glyoxylate + L-Glutamate => 2-Oxoglutarate + Glycine. Glycine + 2-Oxoglutarate <=> Glyoxylate + L-Glutamate (R00372, EC 2.6.1.44). Catalysed by alanine-glyoxylate transaminase / (R)-3-amino-2-methylpropionate-pyruvate transaminase: agxt2 (130570453); alanine-glyoxylate transaminase / serine-glyoxylate transaminase / serine-pyruvate transaminase: agxta (130551094), agxtb (130554847).
- Alternative to step 5: Glyoxylate => Glycine. L-Alanine + Glyoxylate <=> Pyruvate + Glycine (R00369, EC 2.6.1.44). Catalysed by alanine-glyoxylate transaminase / (R)-3-amino-2-methylpropionate-pyruvate transaminase: agxt2; alanine-glyoxylate transaminase / serine-glyoxylate transaminase / serine-pyruvate transaminase: agxta, agxtb.
6) Glycine => L-Serine. 5,10-Methylenetetrahydrofolate + Glycine + H2O <=> Tetrahydrofolate + L-Serine (R00945, EC 2.1.2.1). Catalysed by glycine hydroxymethyltransferase: 130548559, shmt2 (130557181), shmt1 (130561587).
7) L-Serine + Glyoxylate <=> Hydroxypyruvate + Glycine (R00588, EC 2.6.1.45). Catalysed by alanine-glyoxylate transaminase / serine-glyoxylate transaminase / serine-pyruvate transaminase: agxta, agxtb.
8) Hydroxypyruvate => D-Glycerate. D-Glycerate + NAD+ <=> Hydroxypyruvate + NADH + H+ (R01388, EC 1.1.1.81). Catalysed by glyoxylate/hydroxypyruvate reductase: grhprb (130553395), grhpra (130563738). Alternatively: D-Glycerate + NADP+ <=> Hydroxypyruvate + NADPH + H+ (R01392, EC 1.1.1.79, 1.1.1.81). Catalysed by glyoxylate/hydroxypyruvate reductase: grhprb, grhpra.
9) D-Glycerate => 3-Phospho-D-glycerate. Reaction R01514. No gene is listed for this step.
10) From the product of step 7: Glycine => Ammonia. Glycine + Tetrahydrofolate + NAD+ <=> 5,10-Methylenetetrahydrofolate + Ammonia + CO2 + NADH + H+ (R01221, EC 1.4.1.27). Catalysed by glycine cleavage system P protein (glycine dehydrogenase): gldc (130564798); dihydrolipoyl dehydrogenase: dldh (130551749); glycine cleavage system T protein (aminomethyltransferase): amt (130567858); glycine cleavage system H protein: gcshb (130561014), gcsha (130562906).

[Glyoxylate cycle (module M00012, partly present)]
1) Acetyl-CoA + Oxaloacetate <=> Citrate. Citrate + CoA <=> Acetyl-CoA + H2O + Oxaloacetate (R00351, EC 2.3.3.1). Catalysed by citrate synthase: cs (130544906).
2) Citrate <=> cis-Aconitate. Citrate <=> cis-Aconitate + H2O (R01325, EC 4.2.1.3). Catalysed by aconitate hydratase: aco1 (130552391), aco2 (130569027).
3) cis-Aconitate <=> Isocitrate. Isocitrate <=> cis-Aconitate + H2O (R01900, EC 4.2.1.3). Catalysed by aconitate hydratase: aco1, aco2.
4) Isocitrate => Glyoxylate. Reaction R00479. No gene is listed for this step.
5) Acetyl-CoA + Glyoxylate => (S)-Malate. Reaction R00472 or R00473 then R10612. No gene is listed for this step.
6) (S)-Malate <=> Oxaloacetate. (S)-Malate + NAD+ <=> Oxaloacetate + NADH + H+ (R00342, EC 1.1.1.37). Catalysed by malate dehydrogenase: mdh1aa (130553452), mdh1ab (130560574); malate dehydrogenase: mdh2 (130546071).

[Further reactions]
- Acetyl-CoA => Acetoacetyl-CoA. 2 Acetyl-CoA <=> CoA + Acetoacetyl-CoA (R00238, EC 2.3.1.9). Catalysed by acetyl-CoA C-acetyltransferase: acat1 (130546531), acat2 (130566407).
- (2S)-Ethylmalonyl-CoA <=> (2R)-Ethylmalonyl-CoA (R09979, EC 5.1.99.1). Catalysed by methylmalonyl-CoA/ethylmalonyl-CoA epimerase: mcee.
- Glycolate <=> Glyoxylate. Glycolate + NADP+ <=> Glyoxylate + NADPH + H+ (R00465, EC 1.1.1.79). Catalysed by glyoxylate/hydroxypyruvate reductase: grhprb, grhpra.
- L-Glutamate => L-Glutamine. ATP + L-Glutamate + Ammonia <=> ADP + Orthophosphate + L-Glutamine (R00253, EC 6.3.1.2). Catalysed by glutamine synthetase: 130545767, glula (130554845), 130569764, 130569862.
- Hydroxypyruvate <=> 2-Hydroxy-3-oxopropanoate (R01394, EC 5.3.1.22). Catalysed by hydroxypyruvate isomerase: hyi (130556351).
- D-Glycerate => 2-Phospho-D-glycerate. D-Glycerate + ATP <=> 2-Phospho-D-glycerate + ADP (R08572, EC 2.7.1.165). Catalysed by glycerate 2-kinase: glyctk (130556757).
- Acetate => Acetyl-CoA. ATP + Acetate + CoA <=> AMP + Diphosphate + Acetyl-CoA (R00235, EC 6.2.1.1). Catalysed by acetyl-CoA synthetase: acss2 (130545043), acss2l (130554851), acss1 (130559941).
- 4-Hydroxy-2-oxoglutarate <=> Pyruvate + Glyoxylate (R00470, EC 4.1.3.16). Catalysed by 4-hydroxy-2-oxoglutarate aldolase: hoga1 (130548897).
- N-Formylderivatives => Formate. L-Formylkynurenine + H2O <=> Formate + L-Kynurenine (R01959, EC 3.5.1.9). Catalysed by arylformamidase: afmid (130571675).

[Modules complete in this genome]
- Propanoyl-CoA metabolism, propanoyl-CoA => succinyl-CoA (M00741)
- Glycine cleavage system (M00621)
